Pathway: Butanoate metabolism - Aerococcus sp. Group 1
KEGG pathway aur00650
Organism: Aerococcus sp. Group 1 (Prokaryotes > Bacteria > Bacilli > Aerococcus)
Derived from the reference map by orthology, which does not show that the pathway is active here.
Only part of this genome's gene assignments is listed here.
Class: Metabolism > Carbohydrate metabolism

[Ketone body biosynthesis, acetyl-CoA => acetoacetate/3-hydroxybutyrate/acetone (module M00088, partly present)]
Step 1: Acetyl-CoA <=> Acetoacetyl-CoA. 2 Acetyl-CoA <=> CoA + Acetoacetyl-CoA (R00238, EC 2.3.1.9). Catalysed by acetyl-CoA C-acetyltransferase: HMPREF9243_1160.
Step 2: Acetoacetyl-CoA + Acetyl-CoA => (S)-3-Hydroxy-3-methylglutaryl-CoA. (S)-3-Hydroxy-3-methylglutaryl-CoA + CoA <=> Acetyl-CoA + H2O + Acetoacetyl-CoA (R01978, EC 2.3.3.10). Catalysed by hydroxymethylglutaryl-CoA synthase: HMPREF9243_1618.
Step 3: (S)-3-Hydroxy-3-methylglutaryl-CoA => Acetoacetate + Acetyl-CoA. Reaction R01360.
Step 4: Acetoacetate <=> (R)-3-Hydroxybutanoate. (R)-3-Hydroxybutanoate + NAD+ <=> Acetoacetate + NADH + H+ (R01361, EC 1.1.1.30). Catalysed by 3-hydroxybutyrate dehydrogenase: HMPREF9243_0367.
Step 5: From the product of step 3: Acetoacetate => Acetone. Reaction R01366.

[Further reactions]
- Butanal => Butanoyl-CoA. Butanal + CoA + NAD+ <=> Butanoyl-CoA + NADH + H+ (R01172, EC 1.2.1.10). Catalysed by acetaldehyde dehydrogenase / alcohol dehydrogenase: HMPREF9243_0076.
- Crotonoyl-CoA <=> (S)-3-Hydroxybutanoyl-CoA. (S)-3-Hydroxybutanoyl-CoA <=> Crotonoyl-CoA + H2O (R03026, EC 4.2.1.150). Catalysed by short-chain-enoyl-CoA hydratase: HMPREF9243_1169.
- (S)-3-Hydroxybutanoyl-CoA <=> Acetoacetyl-CoA. (S)-3-Hydroxybutanoyl-CoA + NADP+ <=> Acetoacetyl-CoA + NADPH + H+ (R01976, EC 1.1.1.157). Catalysed by 3-hydroxybutyryl-CoA dehydrogenase: hbd (HMPREF9243_2043).
